MapMan bin: Cellular respiration > oxidative phosphorylation > cytochrome c oxidase complex > accessory assembly components
Species: Chenopodium quinoa
Database: MapMan bin assignment (PLAZA 5.0)
Identifier: 2.4.5.2
Parent bin: Cellular respiration > oxidative phosphorylation > cytochrome c oxidase complex
Child terms with annotated genes: Cellular respiration > oxidative phosphorylation > cytochrome c oxidase complex > accessory assembly components > component COX11 (2); Cellular respiration > oxidative phosphorylation > cytochrome c oxidase complex > accessory assembly components > component COX15 (3); Cellular respiration > oxidative phosphorylation > cytochrome c oxidase complex > accessory assembly components > component COX16 (1); Cellular respiration > oxidative phosphorylation > cytochrome c oxidase complex > accessory assembly components > component COX17 (2); Cellular respiration > oxidative phosphorylation > cytochrome c oxidase complex > accessory assembly components > membrane insertase component COX18/Oxa1 (5); Cellular respiration > oxidative phosphorylation > cytochrome c oxidase complex > accessory assembly components > component COX19 (2); Cellular respiration > oxidative phosphorylation > cytochrome c oxidase complex > accessory assembly components > component SURF1 (2); Cellular respiration > oxidative phosphorylation > cytochrome c oxidase complex > accessory assembly components > metallochaperone component HCC/SCO1 (4)

Cellular respiration > oxidative phosphorylation > cytochrome c oxidase complex > accessory assembly components > component COX11 (2):
AUR62023515 AUR62037409

Cellular respiration > oxidative phosphorylation > cytochrome c oxidase complex > accessory assembly components > component COX15 (3):
- LOC110737141 (cytochrome c oxidase assembly protein COX15-like)
- LOC110718351 (cytochrome c oxidase assembly protein COX15-like)
- LOC110727139 (cytochrome c oxidase assembly protein COX15-like)

Cellular respiration > oxidative phosphorylation > cytochrome c oxidase complex > accessory assembly components > component COX16 (1):
LOC110688002

Cellular respiration > oxidative phosphorylation > cytochrome c oxidase complex > accessory assembly components > component COX17 (2):
AUR62034294, LOC110737642

Cellular respiration > oxidative phosphorylation > cytochrome c oxidase complex > accessory assembly components > membrane insertase component COX18/Oxa1 (5):
AUR62004481, AUR62010838, AUR62019837, AUR62023535, LOC110725154

Cellular respiration > oxidative phosphorylation > cytochrome c oxidase complex > accessory assembly components > component COX19 (2):
AUR62022170, LOC110729842

Cellular respiration > oxidative phosphorylation > cytochrome c oxidase complex > accessory assembly components > component SURF1 (2):
AUR62004935 LOC110737100

Cellular respiration > oxidative phosphorylation > cytochrome c oxidase complex > accessory assembly components > metallochaperone component HCC/SCO1 (4):
- AUR62030482
- LOC110682198 (protein SCO1 homolog 2, mitochondrial-like)
- LOC110717437 (protein SCO1 homolog 2, mitochondrial-like)
- LOC110733925 (protein SCO1 homolog 1, mitochondrial-like)
